Protein homeostasis > protein quality control > ER Quality Control (ERQC) machinery > BiP chaperone system > ERdj3B-BiP-SDF2 chaperone complex > chaperone component BiP
Ceratophyllum demersum, MapMan bin assignment (PLAZA 5.0)

Identifier: 19.1.1.2.1.1
Parent bin: Protein homeostasis > protein quality control > ER Quality Control (ERQC) machinery > BiP chaperone system > ERdj3B-BiP-SDF2 chaperone complex

Genes assigned to this bin (3):
- CDE05G3206
- CDE07G1621
- CDE06G2309
